Organism: Podarcis muralis. Proteins placed by automatic annotation (unreviewed entries).

Member: alpha-1,3-mannosyl-glycoprotein 2-beta-N-acetylglucosaminyltransferase (EC 2.4.1.101). Genes: MGAT1 (A0A670K8Y5)
  N(4)-(alpha-D-Man-(1->3)-[alpha-D-Man-(1->3)-[alpha-D-Man-(1->6)]-alpha-D-Man-(1->6)]-beta-D-Man-(1->4)-beta-D-GlcNAc-(1->4)-beta-D-GlcNAc)-L-asparaginyl-[protein] (N-glucan mannose isomer 5A1,2) + UDP-N-acetyl-alpha-D-glucosamine = N(4)-{beta-D-GlcNAc-(1->2)-alpha-D-Man-(1->3)-[alpha-D-Man-(1->3)-[alpha-D-Man-(1->6)]-alpha-D-Man-(1->6)]-beta-D-Man-(1->4)-beta-D-GlcNAc-(1->4)-beta-D-GlcNAc}-L-asparaginyl-[protein] + UDP + H(+) [RHEA:11456]
Member: alpha-1,6-mannosyl-glycoprotein 2-beta-N-acetylglucosaminyltransferase (EC 2.4.1.143). Genes: MGAT2 (A0A670HKP1)
  an N(4)-{beta-D-GlcNAc-(1->2)-alpha-D-Man-(1->3)-[alpha-D-Man-(1->6)]-beta-D-Man-(1->4)-beta-D-GlcNAc-(1->4)-beta-D-GlcNAc}-L-asparaginyl-[protein] + UDP-N-acetyl-alpha-D-glucosamine = N(4)-{beta-D-GlcNAc-(1->2)-alpha-D-Man-(1->3)-[beta-D-GlcNAc-(1->2)-alpha-D-Man-(1->6)]-beta-D-Man-(1->4)-beta-D-GlcNAc-(1->4)-beta-D-GlcNAc}-L-asparaginyl-[protein] + UDP + H(+) [RHEA:12941]
Member: glycoprotein 6-alpha-L-fucosyltransferase (EC 2.4.1.68). Genes: FUT8 (A0A670I2F4)
  N(4)-{beta-D-GlcNAc-(1->2)-alpha-D-Man-(1->3)-[beta-D-GlcNAc-(1->2)-alpha-D-Man-(1->6)]-beta-D-Man-(1->4)-beta-D-GlcNAc-(1->4)-beta-D-GlcNAc}-L-asparaginyl-[protein] + GDP-beta-L-fucose = an N(4)-{beta-D-GlcNAc-(1->2)-alpha-D-Man-(1->3)-[beta-D-GlcNAc-(1->2)-alpha-D-Man-(1->6)]-beta-D-Man-(1->4)-beta-D-GlcNAc-(1->4)-[alpha-L-Fuc-(1->6)]-beta-D-GlcNAc}-L-asparaginyl-[protein] + GDP + H(+) [RHEA:12985]
Member: UDP-N-acetylglucosamine--dolichyl-phosphate N-acetylglucosaminephosphotransferase (EC 2.7.8.15). Genes: DPAGT1 (A0A670K2M7)
  a di-trans,poly-cis-dolichyl phosphate + UDP-N-acetyl-alpha-D-glucosamine = an N-acetyl-alpha-D-glucosaminyl-diphospho-di-trans,poly-cis-dolichol + UMP [RHEA:13289]
Member: dolichyldiphosphatase (EC 3.6.1.43). Genes: DOLPP1 (A0A670KBA5)
  a di-trans,poly-cis-dolichyl diphosphate + H2O = a di-trans,poly-cis-dolichyl phosphate + phosphate + H(+) [RHEA:14385]
Member: xylosylprotein 4-beta-galactosyltransferase (EC 2.4.1.133). Genes: B4GALT7 (A0A670IKT2)
  3-O-(beta-D-xylosyl)-L-seryl-[protein] + UDP-alpha-D-galactose = 3-O-(beta-D-galactosyl-(1->4)-beta-D-xylosyl)-L-seryl-[protein] + UDP + H(+) [RHEA:15297]
Member: N-acetylgalactosaminide beta-1,3-galactosyltransferase (EC 2.4.1.122). Genes: LOC114586421 (A0A670HTM8), C1GALT1 (A0A670JS84)
  an N-acetyl-alpha-D-galactosaminyl derivative + UDP-alpha-D-galactose = a beta-D-galactosyl-(1->3)-N-acetyl-alpha-D-galactosaminyl derivative + UDP + H(+) [RHEA:15621]
Member: alpha-1,6-mannosyl-glycoprotein 6-beta-N-acetylglucosaminyltransferase (EC 2.4.1.155). Genes: MGAT5 (A0A670IF15), MGAT5B (A0A670IKW5)
  N(4)-{beta-D-GlcNAc-(1->2)-[beta-D-GlcNAc-(1->4)]-alpha-D-Man-(1->3)-[beta-D-GlcNAc-(1->2)-alpha-D-Man-(1->6)]-beta-D-Man-(1->4)-beta-D-GlcNAc-(1->4)-beta-D-GlcNAc}-L-asparaginyl-[protein] + UDP-N-acetyl-alpha-D-glucosamine = N(4)-{beta-D-GlcNAc-(1->2)-[beta-D-GlcNAc-(1->4)]-alpha-D-Man-(1->3)-[beta-D-GlcNAc-(1->2)-[beta-D-GlcNAc-(1->6)]-alpha-D-Man-(1->6)]-beta-D-Man-(1->4)-beta-D-GlcNAc-(1->4)-beta-D-GlcNAc}-L-asparaginyl-[protein] + UDP + H(+) [RHEA:16921]
Member: dolichyl-phosphate-mannose--protein mannosyltransferase (EC 2.4.1.109). Genes: POMT2 (A0A670HVU9)
  a di-trans,poly-cis-dolichyl beta-D-mannosyl phosphate + L-seryl-[protein] = 3-O-(alpha-D-mannosyl)-L-seryl-[protein] + a di-trans,poly-cis-dolichyl phosphate + H(+) [RHEA:17377]
  a di-trans,poly-cis-dolichyl beta-D-mannosyl phosphate + L-threonyl-[protein] = 3-O-(alpha-D-mannosyl)-L-threonyl-[protein] + a di-trans,poly-cis-dolichyl phosphate + H(+) [RHEA:53396]
Member: N-acetyllactosamine synthase (EC 2.4.1.90). Genes: B4GALT4 (A0A670IE52), B4GALT2 (A0A670IZD7), LOC114603583 (A0A670JGX7), B4GALT1 (A0A670KCF4)
  N-acetyl-D-glucosamine + UDP-alpha-D-galactose = beta-D-galactosyl-(1->4)-N-acetyl-D-glucosamine + UDP + H(+) [RHEA:17745]
Member: dolichyl-phosphate beta-D-mannosyltransferase (EC 2.4.1.83). Genes: DPM1 (A0A670IW15)
  a di-trans,poly-cis-dolichyl phosphate + GDP-alpha-D-mannose = a di-trans,poly-cis-dolichyl beta-D-mannosyl phosphate + GDP [RHEA:21184]
Member: dolichyl-diphosphooligosaccharide--protein glycotransferase (EC 2.4.99.18). Genes: STT3A (A0A670KAF5), STT3B (A0A670KFG1)
  a di-trans,poly-cis-dolichyl diphosphooligosaccharide + L-asparaginyl-[protein] = N(4)-(oligosaccharide-(1->4)-N-acetyl-beta-D-glucosaminyl-(1->4)-N-acetyl-beta-D-glucosaminyl)-L-asparaginyl-[protein] + a di-trans,poly-cis-dolichyl diphosphate + H(+) [RHEA:22980]
Member: galactosylgalactosylxylosylprotein 3-beta-glucuronosyltransferase (EC 2.4.1.135). Genes: B3GAT2 (A0A670IBA8), LOC114595813 (A0A670IE81), ENSPMRG00000006836.1 (A0A670IEY2), B3GAT3 (A0A670JNV6), B3GAT1 (A0A670JT52)
  3-O-(beta-D-galactosyl-(1->3)-beta-D-galactosyl-(1->4)-beta-D-xylosyl)-L-seryl-[protein] + UDP-alpha-D-glucuronate = 3-O-(beta-D-GlcA-(1->3)-beta-D-Gal-(1->3)-beta-D-Gal-(1->4)-beta-D-Xyl)-L-seryl-[protein] + UDP + H(+) [RHEA:24168]
Member: GDP-Man:Man2GlcNAc2-PP-dolichol alpha-1,6-mannosyltransferase (EC 2.4.1.257); GDP-Man:Man1GlcNAc2-PP-dolichol alpha-1,3-mannosyltransferase (EC 2.4.1.132). Genes: ALG2 (A0A670JK18)
  an alpha-D-Man-(1->3)-beta-D-Man-(1->4)-beta-D-GlcNAc-(1->4)-alpha-D-GlcNAc-diphospho-di-trans,poly-cis-dolichol + GDP-alpha-D-mannose = an alpha-D-Man-(1->3)-[alpha-D-Man-(1->6)]-beta-D-Man-(1->4)-beta-D-GlcNAc-(1->4)-alpha-D-GlcNAc-diphospho-di-trans,poly-cis-dolichol + GDP + H(+) [RHEA:29519]
  a beta-D-Man-(1->4)-beta-D-GlcNAc-(1->4)-alpha-D-GlcNAc-diphospho-di-trans,poly-cis-dolichol + GDP-alpha-D-mannose = an alpha-D-Man-(1->3)-beta-D-Man-(1->4)-beta-D-GlcNAc-(1->4)-alpha-D-GlcNAc-diphospho-di-trans,poly-cis-dolichol + GDP + H(+) [RHEA:29515]
  a beta-D-Man-(1->4)-beta-D-GlcNAc-(1->4)-alpha-D-GlcNAc-diphospho-di-trans,poly-cis-dolichol + GDP-alpha-D-mannose = an alpha-D-Man-(1->6)-beta-D-Man-(1->4)-beta-D-GlcNAc-(1->4)-alpha-D-GlcNAc-diphospho-di-trans,poly-cis-dolichol + GDP + H(+) [RHEA:79023]
  an alpha-D-Man-(1->6)-beta-D-Man-(1->4)-beta-D-GlcNAc-(1->4)-alpha-D-GlcNAc-diphospho-di-trans,poly-cis-dolichol + GDP-alpha-D-mannose = an alpha-D-Man-(1->3)-[alpha-D-Man-(1->6)]-beta-D-Man-(1->4)-beta-D-GlcNAc-(1->4)-alpha-D-GlcNAc-diphospho-di-trans,poly-cis-dolichol + GDP + H(+) [RHEA:79027]
Member: GDP-Man:Man3GlcNAc2-PP-dolichol alpha-1,2-mannosyltransferase (EC 2.4.1.131). Genes: ALG11 (A0A670I0L1)
  an alpha-D-Man-(1->3)-[alpha-D-Man-(1->6)]-beta-D-Man-(1->4)-beta-D-GlcNAc-(1->4)-alpha-D-GlcNAc-diphospho-di-trans,poly-cis-dolichol + 2 GDP-alpha-D-mannose = an alpha-D-Man-(1->2)-alpha-D-Man-(1->2)-alpha-D-Man-(1->3)-[alpha-D-Man-(1->6)]-beta-D-Man-(1->4)-beta-D-GlcNAc-(1->4)-alpha-D-GlcNAc-diphospho-di-trans,poly-cis-dolichol + 2 GDP + 2 H(+) [RHEA:29523]
Member: dolichyl-P-Man:Man5GlcNAc2-PP-dolichol alpha-1,3-mannosyltransferase (EC 2.4.1.258). Genes: ALG3 (A0A670IFJ4)
  an alpha-D-Man-(1->2)-alpha-D-Man-(1->2)-alpha-D-Man-(1->3)-[alpha-D-Man-(1->6)]-beta-D-Man-(1->4)-beta-D-GlcNAc-(1->4)-alpha-D-GlcNAc-diphospho-di-trans,poly-cis-dolichol + a di-trans,poly-cis-dolichyl beta-D-mannosyl phosphate = an alpha-D-Man-(1->2)-alpha-D-Man-(1->2)-alpha-D-Man-(1->3)-[alpha-D-Man-(1->3)-alpha-D-Man-(1->6)]-beta-D-Man-(1->4)-beta-D-GlcNAc-(1->4)-alpha-D-GlcNAc-diphospho-di-trans,poly-cis-dolichol + a di-trans,poly-cis-dolichyl phosphate + H(+) [RHEA:29527]
Member: dolichyl-P-Man:Man7GlcNAc2-PP-dolichol alpha-1,6-mannosyltransferase (EC 2.4.1.260). Genes: ALG12 (A0A670J7B3)
  an alpha-D-Man-(1->2)-alpha-D-Man-(1->2)-alpha-D-Man-(1->3)-[alpha-D-Man-(1->2)-alpha-D-Man-(1->3)-alpha-D-Man-(1->6)]-beta-D-Man-(1->4)-beta-D-GlcNAc-(1->4)-alpha-D-GlcNAc-diphospho-di-trans,poly-cis-dolichol + a di-trans,poly-cis-dolichyl beta-D-mannosyl phosphate = an alpha-D-Man-(1->2)-alpha-D-Man-(1->2)-alpha-D-Man-(1->3)-[alpha-D-Man-(1->2)-alpha-D-Man-(1->3)-[alpha-D-Man-(1->6)]-alpha-D-Man-(1->6)]-beta-D-Man-(1->4)-beta-D-GlcNAc-(1->4)-alpha-D-GlcNAc-diphospho-di-trans,poly-cis-dolichol + a di-trans,poly-cis-dolichyl phosphate + H(+) [RHEA:29535]
Member: dolichyl-P-Glc:Man9GlcNAc2-PP-dolichol alpha-1,3-glucosyltransferase (EC 2.4.1.267). Genes: ALG6 (A0A670IYX3)
  an alpha-D-Man-(1->2)-alpha-D-Man-(1->2)-alpha-D-Man-(1->3)-[alpha-D-Man-(1->2)-alpha-D-Man-(1->3)-[alpha-D-Man-(1->2)-alpha-D-Man-(1->6)]-alpha-D-Man-(1->6)]-beta-D-Man-(1->4)-beta-D-GlcNAc-(1->4)-alpha-D-GlcNAc-diphospho-di-trans,poly-cis-dolichol + a di-trans,poly-cis-dolichyl beta-D-glucosyl phosphate = an alpha-D-Glc-(1->3)-alpha-D-Man-(1->2)-alpha-D-Man-(1->2)-alpha-D-Man-(1->3)-[alpha-D-Man-(1->2)-alpha-D-Man-(1->3)-[alpha-D-Man-(1->2)-alpha-D-Man-(1->6)]-alpha-D-Man-(1->6)]-beta-D-Man-(1->4)-beta-D-GlcNAc-(1->4)-alpha-D-GlcNAc-diphospho-di-trans,poly-cis-dolichol + a di-trans,poly-cis-dolichyl phosphate + H(+) [RHEA:30635]
Member: glucosylceramide beta-1,4-galactosyltransferase (EC 2.4.1.274). Genes: B4GALT6 (A0A670I7W2), B4GALT5 (A0A670IU41)
  a beta-D-glucosyl-(1<->1')-N-acylsphing-4-enine + UDP-alpha-D-galactose = a beta-D-Gal-(1->4)-beta-D-Glc-(1<->1)-Cer(d18:1(4E)) + UDP + H(+) [RHEA:31495]
Member: protein O-mannose beta-1,4-N-acetylglucosaminyltransferase (EC 2.4.1.312). Genes: LOC114607367 (A0A670JP46)
  3-O-(alpha-D-mannosyl)-L-threonyl-[protein] + UDP-N-acetyl-alpha-D-glucosamine = 3-O-(N-acetyl-beta-D-glucosaminyl-(1->4)-alpha-D-mannosyl)-L-threonyl-[protein] + UDP + H(+) [RHEA:37663]
Member. Genes: B4GAT1 (A0A670JFM6)
  3-O-[beta-D-Xyl-(1->4)-Rib-ol-P-Rib-ol-P-3-beta-D-GalNAc-(1->3)-beta-D-GlcNAc-(1->4)-(O-6-P-alpha-D-Man)]-Thr-[protein] + UDP-alpha-D-glucuronate = 3-O-[beta-D-GlcA-(1->3)-beta-D-Xyl-(1->4)-Rib-ol-P-Rib-ol-P-3-beta-D-GalNAc-(1->3)-beta-D-GlcNAc-(1->4)-(O-6-P-alpha-D-Man)]-Thr-[protein] + UDP + H(+) [RHEA:46860]
Member. Genes: ENSPMRG00000019491.1 (A0A670JXV8), LOC114583233 (A0A670JXY1), ENSPMRG00000019519.1 (A0A670JXY4), ENSPMRG00000019524.1 (A0A670K042), ENSPMRG00000019495.1 (A0A670K1Y8), ENSPMRG00000019497.1 (A0A670K1Z2)
  a ganglioside GM1 + GDP-beta-L-fucose = a ganglioside Fuc-GM1 + GDP + H(+) [RHEA:48292]
Member: polypeptide N-acetylgalactosaminyltransferase (EC 2.4.1.41). Genes: GALNT14 (A0A670HUE9), GALNT16 (A0A670I168), GALNT2 (A0A670I841), GALNT10 (A0A670IIR3), GALNTL6 (A0A670IUP6), GALNT7 (A0A670IV64), GALNT11 (A0A670J2X4), GALNT3 (A0A670JF15), GALNT6 (A0A670KDA1)
  L-threonyl-[protein] + UDP-N-acetyl-alpha-D-galactosamine = a 3-O-[N-acetyl-alpha-D-galactosaminyl]-L-threonyl-[protein] + UDP + H(+) [RHEA:52424]
  L-seryl-[protein] + UDP-N-acetyl-alpha-D-galactosamine = a 3-O-[N-acetyl-alpha-D-galactosaminyl]-L-seryl-[protein] + UDP + H(+) [RHEA:23956]
Member: ditrans,polycis-polyprenyl diphosphate synthase [(2E,6E)-farnesyl diphosphate specific] (EC 2.5.1.87). Genes: SLC35F1 (A0A670ICI3)
  n isopentenyl diphosphate + (2E,6E)-farnesyl diphosphate = a di-trans,poly-cis-polyprenyl diphosphate + n diphosphate [RHEA:53008]
Member: dolichyl-phosphate-mannose--protein mannosyltransferase (EC 2.4.1.109). Genes: POMT1 (A0A670KE71)
  a di-trans,poly-cis-dolichyl beta-D-mannosyl phosphate + L-threonyl-[protein] = 3-O-(alpha-D-mannosyl)-L-threonyl-[protein] + a di-trans,poly-cis-dolichyl phosphate + H(+) [RHEA:53396]
  a di-trans,poly-cis-dolichyl beta-D-mannosyl phosphate + L-seryl-[protein] = 3-O-(alpha-D-mannosyl)-L-seryl-[protein] + a di-trans,poly-cis-dolichyl phosphate + H(+) [RHEA:17377]
Member: D-ribitol-5-phosphate cytidylyltransferase (EC 2.7.7.40). Genes: CRPPA (A0A670JI61)
  D-ribulose 5-phosphate + CTP + H(+) = CDP-D-ribulose + diphosphate [RHEA:53612]
  D-ribose 5-phosphate + CTP + H(+) = CDP-D-ribose + diphosphate [RHEA:53872]
  D-ribitol 5-phosphate + CTP + H(+) = CDP-L-ribitol + diphosphate [RHEA:12456]
Member: D-ribitol-5-phosphate cytidylyltransferase (EC 2.7.7.40). Genes: CRPPA (A0A670JHI3)
  D-ribose 5-phosphate + CTP + H(+) = CDP-D-ribose + diphosphate [RHEA:53872]
  D-ribitol 5-phosphate + CTP + H(+) = CDP-L-ribitol + diphosphate [RHEA:12456]
  D-ribulose 5-phosphate + CTP + H(+) = CDP-D-ribulose + diphosphate [RHEA:53612]
Member. Genes: POMGNT1 (A0A670ILH7)
  3-O-(alpha-D-mannosyl)-L-threonyl-[protein] + UDP-N-acetyl-alpha-D-glucosamine = 3-O-(N-acetyl-beta-D-glucosaminyl-(1->2)-alpha-D-mannosyl)-L-threonyl-[protein] + UDP + H(+) [RHEA:54128]
Member. Genes: FUT7 (A0A670KMZ9)
  an N-acetyl-alpha-neuraminyl-(2->3)-beta-D-galactosyl-(1->4)-N-acetyl-beta-D-glucosaminyl derivative + GDP-beta-L-fucose = an alpha-Neu5Ac-(2->3)-beta-D-Gal-(1->4)-[alpha-L-Fuc-(1->3)]-beta-D-GlcNAc derivative + GDP + H(+) [RHEA:56076]
Member: 4-galactosyl-N-acetylglucosaminide 3-alpha-L-fucosyltransferase (EC 2.4.1.152). Genes: ENSPMRG00000007411.1 (A0A670IHM2)
  an N-acetyl-alpha-neuraminyl-(2->3)-beta-D-galactosyl-(1->4)-N-acetyl-beta-D-glucosaminyl derivative + GDP-beta-L-fucose = an alpha-Neu5Ac-(2->3)-beta-D-Gal-(1->4)-[alpha-L-Fuc-(1->3)]-beta-D-GlcNAc derivative + GDP + H(+) [RHEA:56076]
  a beta-D-galactosyl-(1->4)-N-acetyl-beta-D-glucosaminyl derivative + GDP-beta-L-fucose = a beta-D-galactosyl-(1->4)-[alpha-L-fucosyl-(1->3)]-N-acetyl-beta-D-glucosaminyl derivative + GDP + H(+) [RHEA:14257]
  a neolactoside nLc4Cer + GDP-beta-L-fucose = a neolactoside III(3)-alpha-Fuc-nLc4Cer + GDP + H(+) [RHEA:48376]
  an alpha-Neu5Ac-(2->3)-beta-D-Gal-(1->4)-beta-D-GlcNAc-(1->3)-beta-D-Gal-(1->4)-beta-D-GlcNAc derivative + GDP-beta-L-fucose = an alpha-Neu5Ac-(2->3)-beta-D-Gal-(1->4)-beta-D-GlcNAc-(1->3)-beta-D-Gal-(1->4)-[alpha-L-Fuc-(1->3)]-beta-D-GlcNAc derivative + GDP + H(+) [RHEA:68044]
  alpha-D-galactosyl-(1->3)-beta-D-galactosyl-(1->4)-N-acetyl-beta-D-glucosaminyl-(1->3)-beta-D-galactosyl-(1->4)-beta-D-glucosyl-(1<->1')-ceramide + GDP-beta-L-fucose = a neolactoside IV(3)-alpha-Gal,III(3)-alpha-Fuc-nLc4Cer + GDP + H(+) [RHEA:48380]
  alpha-N-glycoloylneuraminosyl-(2->3)-beta-D-galactosyl-(1->4)-N-acetyl-beta-D-glucosaminyl-(1->3)-beta-D-galactosyl-(1->4)-N-acetyl-beta-D-glucosaminyl-(1->3)-beta-D-galactosyl-(1->4)-beta-D-glucosyl-(1<->1')-ceramide + GDP-beta-L-fucose = alpha-N-glycoloylneuraminosyl-(2->3)-beta-D-galactosyl-(1->4)-N-acetyl-beta-D-glucosaminyl-(1->3)-beta-D-galactosyl-(1->4)-[alpha-L-fucosyl-(1->3)]-N-acetyl-beta-D-glucosaminyl-(1->3)-beta-D-galactosyl-(1->4)-beta-D-glucosyl-(1<->1')-ceramide + GDP + H(+) [RHEA:48388]
  beta-D-Gal-(1->4)-beta-D-GlcNAc-(1->3)-beta-D-Gal-(1->4)-D-Glc + GDP-beta-L-fucose = beta-D-Gal-(1->4)-[alpha-L-Fuc-(1->3)]-beta-D-GlcNAc-(1->3)-beta-D-Gal-(1->4)-D-Glc + GDP + H(+) [RHEA:77187]
  an alpha-L-Fuc-(1->2)-beta-D-Gal-(1->4)-beta-D-GlcNAc derivative + GDP-beta-L-fucose = an alpha-L-Fuc-(1->2)-beta-D-Gal-(1->4)-[alpha-L-Fuc-(1->3)]-beta-D-GlcNAc derivative + GDP + H(+) [RHEA:77191]
Member: 4-galactosyl-N-acetylglucosaminide 3-alpha-L-fucosyltransferase (EC 2.4.1.152). Genes: ENSPMRG00000018870.1 (A0A670JZ98)
  an N-acetyl-alpha-neuraminyl-(2->3)-beta-D-galactosyl-(1->4)-N-acetyl-beta-D-glucosaminyl derivative + GDP-beta-L-fucose = an alpha-Neu5Ac-(2->3)-beta-D-Gal-(1->4)-[alpha-L-Fuc-(1->3)]-beta-D-GlcNAc derivative + GDP + H(+) [RHEA:56076]
  a beta-D-galactosyl-(1->4)-N-acetyl-beta-D-glucosaminyl derivative + GDP-beta-L-fucose = a beta-D-galactosyl-(1->4)-[alpha-L-fucosyl-(1->3)]-N-acetyl-beta-D-glucosaminyl derivative + GDP + H(+) [RHEA:14257]
  a neolactoside nLc4Cer + GDP-beta-L-fucose = a neolactoside III(3)-alpha-Fuc-nLc4Cer + GDP + H(+) [RHEA:48376]
  an alpha-Neu5Ac-(2->3)-beta-D-Gal-(1->4)-beta-D-GlcNAc-(1->3)-beta-D-Gal-(1->4)-beta-D-GlcNAc derivative + GDP-beta-L-fucose = an alpha-Neu5Ac-(2->3)-beta-D-Gal-(1->4)-beta-D-GlcNAc-(1->3)-beta-D-Gal-(1->4)-[alpha-L-Fuc-(1->3)]-beta-D-GlcNAc derivative + GDP + H(+) [RHEA:68044]
  alpha-D-galactosyl-(1->3)-beta-D-galactosyl-(1->4)-N-acetyl-beta-D-glucosaminyl-(1->3)-beta-D-galactosyl-(1->4)-beta-D-glucosyl-(1<->1')-ceramide + GDP-beta-L-fucose = a neolactoside IV(3)-alpha-Gal,III(3)-alpha-Fuc-nLc4Cer + GDP + H(+) [RHEA:48380]
  beta-D-Gal-(1->4)-beta-D-GlcNAc-(1->3)-beta-D-Gal-(1->4)-D-Glc + GDP-beta-L-fucose = beta-D-Gal-(1->4)-[alpha-L-Fuc-(1->3)]-beta-D-GlcNAc-(1->3)-beta-D-Gal-(1->4)-D-Glc + GDP + H(+) [RHEA:77187]
  an alpha-L-Fuc-(1->2)-beta-D-Gal-(1->4)-beta-D-GlcNAc derivative + GDP-beta-L-fucose = an alpha-L-Fuc-(1->2)-beta-D-Gal-(1->4)-[alpha-L-Fuc-(1->3)]-beta-D-GlcNAc derivative + GDP + H(+) [RHEA:77191]
  alpha-N-glycoloylneuraminosyl-(2->3)-beta-D-galactosyl-(1->4)-N-acetyl-beta-D-glucosaminyl-(1->3)-beta-D-galactosyl-(1->4)-N-acetyl-beta-D-glucosaminyl-(1->3)-beta-D-galactosyl-(1->4)-beta-D-glucosyl-(1<->1')-ceramide + GDP-beta-L-fucose = alpha-N-glycoloylneuraminosyl-(2->3)-beta-D-galactosyl-(1->4)-N-acetyl-beta-D-glucosaminyl-(1->3)-beta-D-galactosyl-(1->4)-[alpha-L-fucosyl-(1->3)]-N-acetyl-beta-D-glucosaminyl-(1->3)-beta-D-galactosyl-(1->4)-beta-D-glucosyl-(1<->1')-ceramide + GDP + H(+) [RHEA:48388]
Member: 4-galactosyl-N-acetylglucosaminide 3-alpha-L-fucosyltransferase (EC 2.4.1.152). Genes: ENSPMRG00000018870.1 (A0A670K2L9)
  an N-acetyl-alpha-neuraminyl-(2->3)-beta-D-galactosyl-(1->4)-N-acetyl-beta-D-glucosaminyl derivative + GDP-beta-L-fucose = an alpha-Neu5Ac-(2->3)-beta-D-Gal-(1->4)-[alpha-L-Fuc-(1->3)]-beta-D-GlcNAc derivative + GDP + H(+) [RHEA:56076]
  a beta-D-galactosyl-(1->4)-N-acetyl-beta-D-glucosaminyl derivative + GDP-beta-L-fucose = a beta-D-galactosyl-(1->4)-[alpha-L-fucosyl-(1->3)]-N-acetyl-beta-D-glucosaminyl derivative + GDP + H(+) [RHEA:14257]
  a neolactoside nLc4Cer + GDP-beta-L-fucose = a neolactoside III(3)-alpha-Fuc-nLc4Cer + GDP + H(+) [RHEA:48376]
  an alpha-Neu5Ac-(2->3)-beta-D-Gal-(1->4)-beta-D-GlcNAc-(1->3)-beta-D-Gal-(1->4)-beta-D-GlcNAc derivative + GDP-beta-L-fucose = an alpha-Neu5Ac-(2->3)-beta-D-Gal-(1->4)-beta-D-GlcNAc-(1->3)-beta-D-Gal-(1->4)-[alpha-L-Fuc-(1->3)]-beta-D-GlcNAc derivative + GDP + H(+) [RHEA:68044]
  beta-D-Gal-(1->4)-beta-D-GlcNAc-(1->3)-beta-D-Gal-(1->4)-D-Glc + GDP-beta-L-fucose = beta-D-Gal-(1->4)-[alpha-L-Fuc-(1->3)]-beta-D-GlcNAc-(1->3)-beta-D-Gal-(1->4)-D-Glc + GDP + H(+) [RHEA:77187]
  alpha-D-galactosyl-(1->3)-beta-D-galactosyl-(1->4)-N-acetyl-beta-D-glucosaminyl-(1->3)-beta-D-galactosyl-(1->4)-beta-D-glucosyl-(1<->1')-ceramide + GDP-beta-L-fucose = a neolactoside IV(3)-alpha-Gal,III(3)-alpha-Fuc-nLc4Cer + GDP + H(+) [RHEA:48380]
  an alpha-L-Fuc-(1->2)-beta-D-Gal-(1->4)-beta-D-GlcNAc derivative + GDP-beta-L-fucose = an alpha-L-Fuc-(1->2)-beta-D-Gal-(1->4)-[alpha-L-Fuc-(1->3)]-beta-D-GlcNAc derivative + GDP + H(+) [RHEA:77191]
  alpha-N-glycoloylneuraminosyl-(2->3)-beta-D-galactosyl-(1->4)-N-acetyl-beta-D-glucosaminyl-(1->3)-beta-D-galactosyl-(1->4)-N-acetyl-beta-D-glucosaminyl-(1->3)-beta-D-galactosyl-(1->4)-beta-D-glucosyl-(1<->1')-ceramide + GDP-beta-L-fucose = alpha-N-glycoloylneuraminosyl-(2->3)-beta-D-galactosyl-(1->4)-N-acetyl-beta-D-glucosaminyl-(1->3)-beta-D-galactosyl-(1->4)-[alpha-L-fucosyl-(1->3)]-N-acetyl-beta-D-glucosaminyl-(1->3)-beta-D-galactosyl-(1->4)-beta-D-glucosyl-(1<->1')-ceramide + GDP + H(+) [RHEA:48388]
Member: 4-galactosyl-N-acetylglucosaminide 3-alpha-L-fucosyltransferase (EC 2.4.1.152). Genes: LOC114593968 (A0A670IHL8)
  an N-acetyl-alpha-neuraminyl-(2->3)-beta-D-galactosyl-(1->4)-N-acetyl-beta-D-glucosaminyl derivative + GDP-beta-L-fucose = an alpha-Neu5Ac-(2->3)-beta-D-Gal-(1->4)-[alpha-L-Fuc-(1->3)]-beta-D-GlcNAc derivative + GDP + H(+) [RHEA:56076]
  a beta-D-galactosyl-(1->4)-N-acetyl-beta-D-glucosaminyl derivative + GDP-beta-L-fucose = a beta-D-galactosyl-(1->4)-[alpha-L-fucosyl-(1->3)]-N-acetyl-beta-D-glucosaminyl derivative + GDP + H(+) [RHEA:14257]
  a neolactoside nLc4Cer + GDP-beta-L-fucose = a neolactoside III(3)-alpha-Fuc-nLc4Cer + GDP + H(+) [RHEA:48376]
  an alpha-Neu5Ac-(2->3)-beta-D-Gal-(1->4)-beta-D-GlcNAc-(1->3)-beta-D-Gal-(1->4)-beta-D-GlcNAc derivative + GDP-beta-L-fucose = an alpha-Neu5Ac-(2->3)-beta-D-Gal-(1->4)-beta-D-GlcNAc-(1->3)-beta-D-Gal-(1->4)-[alpha-L-Fuc-(1->3)]-beta-D-GlcNAc derivative + GDP + H(+) [RHEA:68044]
  beta-D-Gal-(1->4)-beta-D-GlcNAc-(1->3)-beta-D-Gal-(1->4)-D-Glc + GDP-beta-L-fucose = beta-D-Gal-(1->4)-[alpha-L-Fuc-(1->3)]-beta-D-GlcNAc-(1->3)-beta-D-Gal-(1->4)-D-Glc + GDP + H(+) [RHEA:77187]
  an alpha-L-Fuc-(1->2)-beta-D-Gal-(1->4)-beta-D-GlcNAc derivative + GDP-beta-L-fucose = an alpha-L-Fuc-(1->2)-beta-D-Gal-(1->4)-[alpha-L-Fuc-(1->3)]-beta-D-GlcNAc derivative + GDP + H(+) [RHEA:77191]
  alpha-N-glycoloylneuraminosyl-(2->3)-beta-D-galactosyl-(1->4)-N-acetyl-beta-D-glucosaminyl-(1->3)-beta-D-galactosyl-(1->4)-N-acetyl-beta-D-glucosaminyl-(1->3)-beta-D-galactosyl-(1->4)-beta-D-glucosyl-(1<->1')-ceramide + GDP-beta-L-fucose = alpha-N-glycoloylneuraminosyl-(2->3)-beta-D-galactosyl-(1->4)-N-acetyl-beta-D-glucosaminyl-(1->3)-beta-D-galactosyl-(1->4)-[alpha-L-fucosyl-(1->3)]-N-acetyl-beta-D-glucosaminyl-(1->3)-beta-D-galactosyl-(1->4)-beta-D-glucosyl-(1<->1')-ceramide + GDP + H(+) [RHEA:48388]
  alpha-D-galactosyl-(1->3)-beta-D-galactosyl-(1->4)-N-acetyl-beta-D-glucosaminyl-(1->3)-beta-D-galactosyl-(1->4)-beta-D-glucosyl-(1<->1')-ceramide + GDP-beta-L-fucose = a neolactoside IV(3)-alpha-Gal,III(3)-alpha-Fuc-nLc4Cer + GDP + H(+) [RHEA:48380]
Member: 4-galactosyl-N-acetylglucosaminide 3-alpha-L-fucosyltransferase (EC 2.4.1.152). Genes: LOC114593968 (A0A670IIB9)
  an N-acetyl-alpha-neuraminyl-(2->3)-beta-D-galactosyl-(1->4)-N-acetyl-beta-D-glucosaminyl derivative + GDP-beta-L-fucose = an alpha-Neu5Ac-(2->3)-beta-D-Gal-(1->4)-[alpha-L-Fuc-(1->3)]-beta-D-GlcNAc derivative + GDP + H(+) [RHEA:56076]
  a beta-D-galactosyl-(1->4)-N-acetyl-beta-D-glucosaminyl derivative + GDP-beta-L-fucose = a beta-D-galactosyl-(1->4)-[alpha-L-fucosyl-(1->3)]-N-acetyl-beta-D-glucosaminyl derivative + GDP + H(+) [RHEA:14257]
  an alpha-Neu5Ac-(2->3)-beta-D-Gal-(1->4)-beta-D-GlcNAc-(1->3)-beta-D-Gal-(1->4)-beta-D-GlcNAc derivative + GDP-beta-L-fucose = an alpha-Neu5Ac-(2->3)-beta-D-Gal-(1->4)-beta-D-GlcNAc-(1->3)-beta-D-Gal-(1->4)-[alpha-L-Fuc-(1->3)]-beta-D-GlcNAc derivative + GDP + H(+) [RHEA:68044]
  a neolactoside nLc4Cer + GDP-beta-L-fucose = a neolactoside III(3)-alpha-Fuc-nLc4Cer + GDP + H(+) [RHEA:48376]
  alpha-N-glycoloylneuraminosyl-(2->3)-beta-D-galactosyl-(1->4)-N-acetyl-beta-D-glucosaminyl-(1->3)-beta-D-galactosyl-(1->4)-N-acetyl-beta-D-glucosaminyl-(1->3)-beta-D-galactosyl-(1->4)-beta-D-glucosyl-(1<->1')-ceramide + GDP-beta-L-fucose = alpha-N-glycoloylneuraminosyl-(2->3)-beta-D-galactosyl-(1->4)-N-acetyl-beta-D-glucosaminyl-(1->3)-beta-D-galactosyl-(1->4)-[alpha-L-fucosyl-(1->3)]-N-acetyl-beta-D-glucosaminyl-(1->3)-beta-D-galactosyl-(1->4)-beta-D-glucosyl-(1<->1')-ceramide + GDP + H(+) [RHEA:48388]
  beta-D-Gal-(1->4)-beta-D-GlcNAc-(1->3)-beta-D-Gal-(1->4)-D-Glc + GDP-beta-L-fucose = beta-D-Gal-(1->4)-[alpha-L-Fuc-(1->3)]-beta-D-GlcNAc-(1->3)-beta-D-Gal-(1->4)-D-Glc + GDP + H(+) [RHEA:77187]
  alpha-D-galactosyl-(1->3)-beta-D-galactosyl-(1->4)-N-acetyl-beta-D-glucosaminyl-(1->3)-beta-D-galactosyl-(1->4)-beta-D-glucosyl-(1<->1')-ceramide + GDP-beta-L-fucose = a neolactoside IV(3)-alpha-Gal,III(3)-alpha-Fuc-nLc4Cer + GDP + H(+) [RHEA:48380]
  an alpha-L-Fuc-(1->2)-beta-D-Gal-(1->4)-beta-D-GlcNAc derivative + GDP-beta-L-fucose = an alpha-L-Fuc-(1->2)-beta-D-Gal-(1->4)-[alpha-L-Fuc-(1->3)]-beta-D-GlcNAc derivative + GDP + H(+) [RHEA:77191]
Member: 4-galactosyl-N-acetylglucosaminide 3-alpha-L-fucosyltransferase (EC 2.4.1.152). Genes: FUT4 (A0A670IM61)
  an N-acetyl-alpha-neuraminyl-(2->3)-beta-D-galactosyl-(1->4)-N-acetyl-beta-D-glucosaminyl derivative + GDP-beta-L-fucose = an alpha-Neu5Ac-(2->3)-beta-D-Gal-(1->4)-[alpha-L-Fuc-(1->3)]-beta-D-GlcNAc derivative + GDP + H(+) [RHEA:56076]
  a beta-D-galactosyl-(1->4)-N-acetyl-beta-D-glucosaminyl derivative + GDP-beta-L-fucose = a beta-D-galactosyl-(1->4)-[alpha-L-fucosyl-(1->3)]-N-acetyl-beta-D-glucosaminyl derivative + GDP + H(+) [RHEA:14257]
  an alpha-Neu5Ac-(2->3)-beta-D-Gal-(1->4)-beta-D-GlcNAc-(1->3)-beta-D-Gal-(1->4)-beta-D-GlcNAc derivative + GDP-beta-L-fucose = an alpha-Neu5Ac-(2->3)-beta-D-Gal-(1->4)-beta-D-GlcNAc-(1->3)-beta-D-Gal-(1->4)-[alpha-L-Fuc-(1->3)]-beta-D-GlcNAc derivative + GDP + H(+) [RHEA:68044]
  an alpha-Neu5Ac-(2->3)-beta-D-Gal-(1->4)-beta-D-GlcNAc6S derivative + GDP-beta-L-fucose = an alpha-Neu5Ac-(2->3)-beta-D-Gal-(1->4)-[alpha-L-Fuc-(1->3)]-beta-D-GlcNAc6S derivative + GDP + H(+) [RHEA:62004]
Member. Genes: UGGT1 (A0A670I460), UGGT2 (A0A670IBP7)
  N(4)-(alpha-D-Man-(1->2)-alpha-D-Man-(1->2)-alpha-D-Man-(1->3)-[alpha-D-Man-(1->2)-alpha-D-Man-(1->3)-[alpha-D-Man-(1->2)-alpha-D-Man-(1->6)]-alpha-D-Man-(1->6)]-beta-D-Man-(1->4)-beta-D-GlcNAc-(1->4)-beta-D-GlcNAc)-L-asparaginyl-[protein] (N-glucan mannose isomer 9A1,2,3B1,2,3) + UDP-alpha-D-glucose = N(4)-(alpha-D-Glc-(1->3)-alpha-D-Man-(1->2)-alpha-D-Man-(1->2)-alpha-D-Man-(1->3)-[alpha-D-Man-(1->2)-alpha-D-Man-(1->3)-[alpha-D-Man-(1->2)-alpha-D-Man-(1->6)]-alpha-D-Man-(1->6)]-beta-D-Man-(1->4)-beta-D-GlcNAc-(1->4)-beta-D-GlcNAc)-L-asparaginyl-[protein] + UDP + H(+) [RHEA:61304]
Member: peptide-O-fucosyltransferase (EC 2.4.1.221). Genes: POFUT1 (A0A670IE35), FUT10 (A0A670K7L9)
  L-seryl-[protein] + GDP-beta-L-fucose = 3-O-(alpha-L-fucosyl)-L-seryl-[protein] + GDP + H(+) [RHEA:63644]
  L-threonyl-[protein] + GDP-beta-L-fucose = 3-O-(alpha-L-fucosyl)-L-threonyl-[protein] + GDP + H(+) [RHEA:70491]
Member: peptide-O-fucosyltransferase (EC 2.4.1.221). Genes: FUT11 (A0A670I747), POFUT1 (A0A670IDL0)
  L-threonyl-[protein] + GDP-beta-L-fucose = 3-O-(alpha-L-fucosyl)-L-threonyl-[protein] + GDP + H(+) [RHEA:70491]
  L-seryl-[protein] + GDP-beta-L-fucose = 3-O-(alpha-L-fucosyl)-L-seryl-[protein] + GDP + H(+) [RHEA:63644]
Member: polyprenal reductase (EC 1.3.1.94); 3-oxo-5alpha-steroid 4-dehydrogenase (NADP(+)) (EC 1.3.1.22). Genes: SRD5A3 (A0A670J7P0)
  a di-trans,poly-cis-dolichal + NADP(+) = a di-trans,poly-cis-polyprenal + NADPH + H(+) [RHEA:80727]
  androst-4-ene-3,17-dione + NADPH + H(+) = 5alpha-androstan-3,17-dione + NADP(+) [RHEA:50816]
  a 3-oxo-5alpha-steroid + NADP(+) = a 3-oxo-Delta(4)-steroid + NADPH + H(+) [RHEA:54384]
  17beta-hydroxy-5alpha-androstan-3-one + NADP(+) = testosterone + NADPH + H(+) [RHEA:50820]
Member: polyprenal reductase (EC 1.3.1.94); 3-oxo-5alpha-steroid 4-dehydrogenase (NADP(+)) (EC 1.3.1.22). Genes: SRD5A3 (A0A670J8Y7)
  a di-trans,poly-cis-dolichal + NADP(+) = a di-trans,poly-cis-polyprenal + NADPH + H(+) [RHEA:80727]
  17beta-hydroxy-5alpha-androstan-3-one + NADP(+) = testosterone + NADPH + H(+) [RHEA:50820]
  androst-4-ene-3,17-dione + NADPH + H(+) = 5alpha-androstan-3,17-dione + NADP(+) [RHEA:50816]
  a 3-oxo-5alpha-steroid + NADP(+) = a 3-oxo-Delta(4)-steroid + NADPH + H(+) [RHEA:54384]
Other members. Genes: GALNT18 (A0A670HSF9), ALG8 (A0A670HSY4), LOC114595808 (A0A670IEM4), EXTL1 (A0A670IJH4), GALNT5 (A0A670INF9), TMTC3 (A0A670IR34), OSTC (A0A670IT05), GALNT12 (A0A670IWH9), RPN1 (A0A670IYK8), DDOST (A0A670J2B4), TUSC3 (A0A670J4F3), TMTC4 (A0A670JEA6), TMTC1 (A0A670JF02), DAD1 (A0A670JF52), GALNT1 (A0A670JHI7), ENSPMRG00000016115.1 (A0A670JJC9), DPM2 (A0A670JKW2), DPM3 (A0A670JLR2), ENSPMRG00000016133.1 (A0A670JM06), GALNT9 (A0A670JQK9), MAGT1 (A0A670JYI8), EXT1 (A0A670K1U1), GALNT15 (A0A670K381), OGT (A0A670K790), RPN2 (A0A670KC33), ENSPMRG00000022235.1 (A0A670KD04), TMTC2 (A0A670KE90), GALNT17 (A0A670KF29), ALG9 (A0A670KG76)

Pathway: protein glycosylation (protein modification) in Podarcis muralis.
